Response to cold temperature

Organism: Triticum spelta subsp. spelta
Source: Plant Reactome R-TSP-8879007; GO: response to cold (GO:0009409)

Inferred computationally, by protein orthology, from the curated rice pathway; names of forms and residue numbers follow that pathway's proteins.

Parent pathway: Responses to stimuli: abiotic stimuli and stresses

Steps (the source gives no order; links and order are inferred where one step's product is used by another):

(1) expression of ICE1 homolog
Outputs: Homologues of ICE1
Takes place in: nucleoplasm
Where:
  Homologues of ICE1 = any of TraesTSP3B01G515000, TraesTSP3D01G469800, TraesTSP3A01G469500
Next: step 5, step 3, step 2

(2) ubiquitinylation of ICE1 mediated by HOS1 homolog
Equation: Homologues of ICE1 -> Homologues of ICE1
Takes place in: nucleoplasm
Catalyst: Homologues of HOS1 homolog, ubiquitin protein ligase activity
Where:
  Homologues of HOS1 homolog = any of TraesTSP4D01G069800, TraesTSP4B01G071300, TraesTSP4A01G257800
Next: step 5, step 3

(3) expression of MYB15 homolog
Outputs: Homologues of MYB15 homolog
Takes place in: nucleoplasm
Inhibitors (-): Homologues of ICE1
Where:
  Homologues of MYB15 homolog = any of TraesTSP6D01G225000, TraesTSP6D01G225300, TraesTSP6A01G203900, TraesTSP6A01G203700, TraesTSP6A01G203800, TraesTSP6D01G224700, TraesTSP6B01G277300, TraesTSP6D01G224300, TraesTSP6A01G204100, TraesTSP6B01G277500, TraesTSP6B01G277400, TraesTSP6B01G277600, TraesTSP6D01G224800, TraesTSP6D01G225100, TraesTSP6A01G204000
Next: step 5

(4) expression of ZAT12 homolog
Outputs: Homologues of ZAT12 homolog
Takes place in: nucleoplasm
Where:
  Homologues of ZAT12 homolog = any of TraesTSP3D01G379500, TraesTSP3A01G379800, TraesTSP3B01G422300, TraesTSP3A01G379900, TraesTSP3D01G379400, TraesTSP3B01G422200
Next: step 5

(5) expression of CBF1 homolog
Outputs: CBF1 homolog
Takes place in: nucleoplasm
Positive regulators: Homologues of ICE1
Inhibitors (-): Homologues of MYB15 homolog | Homologues of ZAT12 homolog
Where:
  CBF1 homolog = any of Homologues of CBF1 homolog, Homologues of DREB1C, Homologues of DREB1G
  Homologues of CBF1 homolog = any of CBF1 homolog (TraesTSP6B01G457300), CBF1 homolog (TraesTSP5A01G327300), CBF1 homolog (TraesTSP6D01G183100), CBF1 homolog (TraesTSP6D01G392700), CBF1 homolog (TraesTSP6D01G393300), CBF1 homolog (TraesTSP5D01G342900), CBF1 homolog (TraesTSP6D01G392600), CBF1 homolog (TraesTSP6A01G162000), CBF1 homolog (TraesTSP5D01G343200), CBF1 homolog (TraesTSP5B01G338200), CBF1 homolog (TraesTSP6D01G393400), CBF1 homolog (TraesTSP5A01G327000), CBF1 homolog (TraesTSP5D01G342800), CBF1 homolog (TraesTSP5D01G341700), CBF1 homolog (TraesTSP5A01G326900), CBF1 homolog (TraesTSP5B01G337100), CBF1 homolog (TraesTSP5A01G325700), CBF1 homolog (TraesTSP5B01G338500), CBF1 homolog (TraesTSP5D01G342600), CBF1 homolog (TraesTSP5B01G338600), CBF1 homolog (TraesTSP5A01G326700), CBF1 homolog (TraesTSP6B01G235900)
  Homologues of DREB1C = any of TraesTSP7D01G060100, TraesTSP4A01G461800, TraesTSP7A01G059300, TraesTSP4A01G461700, TraesTSP7D01G060200, TraesTSP7A01G059400, TraesTSP7D01G060300, TraesTSP2D01G018000, TraesTSP2B01G025000
  Homologues of DREB1G = any of DREB1G (TraesTSP6D01G253000), DREB1G (TraesTSP6A01G237300), DREB1G (TraesTSP6B01G306300)
Next: step 8, step 6

(6) expression of RAP2-1 homolog
Outputs: Homologues of RAP2.1 homolog
Takes place in: nucleoplasm
Positive regulators: CBF1 homolog
Where:
  Homologues of RAP2.1 homolog = any of TraesTSP7B01G031800, TraesTSP7A01G136400, TraesTSP7D01G143800

(7) expression of LOS2 homolog
Outputs: Homologues of LOS2 homolog
Takes place in: nucleoplasm
Where:
  Homologues of LOS2 homolog = any of LOS2 homolog (TraesTSP5B01G013000), LOS2 homolog (TraesTSP5D01G021400), LOS2 homolog (TraesTSP5A01G015700), LOS2 homolog (TraesTSP5A01G016500), LOS2 homolog (TraesTSP5B01G012800)
Next: step 8

(8) expression of ZAT10 homolog
Outputs: Homologues of ZAT10 homolog
Takes place in: nucleoplasm
Inhibitors (-): CBF1 homolog | Homologues of LOS2 homolog
Where:
  Homologues of ZAT10 homolog = any of TraesTSP5D01G092200, TraesTSP5A01G076600, TraesTSP5B01G083900

(9) expression of CTB1
Outputs: Homologues of CTB1
Takes place in: nucleoplasm
Where:
  Homologues of CTB1 = any of TraesTSP2D01G503800, TraesTSP2B01G525400, TraesTSP2A01G496700

(10) expression of HVA1 homolog
Outputs: Homologues of HVA1 homolog
Takes place in: vacuolar lumen
Where:
  Homologues of HVA1 homolog = any of HVA1 homolog (TraesTSP1D01G403400), HVA1 homolog (TraesTSP1B01G407600), HVA1 homolog (TraesTSP1B01G269200), HVA1 homolog (TraesTSP1D01G403900), HVA1 homolog (TraesTSP1D01G404000), HVA1 homolog (TraesTSP1D01G403600), HVA1 homolog (TraesTSP1D01G267400), HVA1 homolog (TraesTSP1B01G407700), HVA1 homolog (TraesTSP1D01G403700), HVA1 homolog (TraesTSP1A01G395000), HVA1 homolog (TraesTSP1A01G394900), HVA1 homolog (TraesTSP1B01G407300), HVA1 homolog (TraesTSP1A01G394600), HVA1 homolog (TraesTSP1A01G266700), HVA1 homolog (TraesTSP1A01G394700), HVA1 homolog (TraesTSP1B01G407100), HVA1 homolog (TraesTSP1D01G403500)

(11) expression of FR6
Outputs: Homologues of FR6
Takes place in: nucleoplasm
Where:
  Homologues of FR6 = any of TraesTSP1D01G189600, TraesTSP1B01G196300, TraesTSP1A01G192000

Members (95): TraesTSP1A01G192000, TraesTSP1A01G266700, TraesTSP1A01G394600, TraesTSP1A01G394700, TraesTSP1A01G394900, TraesTSP1A01G395000, TraesTSP1B01G196300, TraesTSP1B01G269200, TraesTSP1B01G407100, TraesTSP1B01G407300, TraesTSP1B01G407600, TraesTSP1B01G407700, TraesTSP1D01G189600, TraesTSP1D01G267400, TraesTSP1D01G403400, TraesTSP1D01G403500, TraesTSP1D01G403600, TraesTSP1D01G403700, TraesTSP1D01G403900, TraesTSP1D01G404000, TraesTSP2A01G496700, TraesTSP2B01G025000, TraesTSP2B01G525400, TraesTSP2D01G018000, TraesTSP2D01G503800, TraesTSP3A01G379800, TraesTSP3A01G379900, TraesTSP3A01G469500, TraesTSP3B01G422200, TraesTSP3B01G422300, TraesTSP3B01G515000, TraesTSP3D01G379400, TraesTSP3D01G379500, TraesTSP3D01G469800, TraesTSP4A01G257800, TraesTSP4A01G461700, TraesTSP4A01G461800, TraesTSP4B01G071300, TraesTSP4D01G069800, TraesTSP5A01G015700, TraesTSP5A01G016500, TraesTSP5A01G076600, TraesTSP5A01G325700, TraesTSP5A01G326700, TraesTSP5A01G326900, TraesTSP5A01G327000, TraesTSP5A01G327300, TraesTSP5B01G012800, TraesTSP5B01G013000, TraesTSP5B01G083900, TraesTSP5B01G337100, TraesTSP5B01G338200, TraesTSP5B01G338500, TraesTSP5B01G338600, TraesTSP5D01G021400, TraesTSP5D01G092200, TraesTSP5D01G341700, TraesTSP5D01G342600, TraesTSP5D01G342800, TraesTSP5D01G342900, TraesTSP5D01G343200, TraesTSP6A01G162000, TraesTSP6A01G203700, TraesTSP6A01G203800, TraesTSP6A01G203900, TraesTSP6A01G204000, TraesTSP6A01G204100, TraesTSP6A01G237300, TraesTSP6B01G235900, TraesTSP6B01G277300, TraesTSP6B01G277400, TraesTSP6B01G277500, TraesTSP6B01G277600, TraesTSP6B01G306300, TraesTSP6B01G457300, TraesTSP6D01G183100, TraesTSP6D01G224300, TraesTSP6D01G224700, TraesTSP6D01G224800, TraesTSP6D01G225000, TraesTSP6D01G225100, TraesTSP6D01G225300, TraesTSP6D01G253000, TraesTSP6D01G392600, TraesTSP6D01G392700, TraesTSP6D01G393300, TraesTSP6D01G393400, TraesTSP7A01G059300, TraesTSP7A01G059400, TraesTSP7A01G136400, TraesTSP7B01G031800, TraesTSP7D01G060100, TraesTSP7D01G060200, TraesTSP7D01G060300, TraesTSP7D01G143800